Chromatin organisation > histone chaperone activities > FACT histone chaperone complex
Fragaria vesca, MapMan bin assignment (PLAZA 5.0)

Identifier: 12.2.2
Parent bin: Chromatin organisation > histone chaperone activities
Child terms with annotated genes: Chromatin organisation > histone chaperone activities > FACT histone chaperone complex > component SPT16 (2); Chromatin organisation > histone chaperone activities > FACT histone chaperone complex > component SSRP (1)

Chromatin organisation > histone chaperone activities > FACT histone chaperone complex > component SPT16 (2):
FvH4_1g19730 FvH4_6g08280

Chromatin organisation > histone chaperone activities > FACT histone chaperone complex > component SSRP (1):
- FvH4_6g49210
